Organism: Paenibacillus bovis. Proteins placed by automatic annotation (unreviewed entries).

Sub-pathway: N(2)-acetyl-L-ornithine from L-glutamate
Step 1 of 4: amino-acid N-acetyltransferase (EC 2.3.1.1); glutamate N-acetyltransferase (EC 2.3.1.35). Genes: argJ (AR543_22415, A0A172ZLE3)
  L-glutamate + acetyl-CoA = N-acetyl-L-glutamate + CoA + H(+) [RHEA:24292]
  N(2)-acetyl-L-ornithine + L-glutamate = N-acetyl-L-glutamate + L-ornithine [RHEA:15349]
Step 2 of 4: acetylglutamate kinase (EC 2.7.2.8). Genes: argB (AR543_22410, A0A172ZMW6)
  N-acetyl-L-glutamate + ATP = N-acetyl-L-glutamyl 5-phosphate + ADP [RHEA:14629]
Step 3 of 4: N-acetyl-gamma-glutamyl-phosphate reductase (EC 1.2.1.38). Genes: argC (AR543_22420, A0A172ZM38)
  N-acetyl-L-glutamate 5-semialdehyde + phosphate + NADP(+) = N-acetyl-L-glutamyl 5-phosphate + NADPH + H(+) [RHEA:21588]
Step 4 of 4: acetylornithine transaminase (EC 2.6.1.11). Genes: argD (AR543_22405, A0A172ZLP6)
  N(2)-acetyl-L-ornithine + 2-oxoglutarate = N-acetyl-L-glutamate 5-semialdehyde + L-glutamate [RHEA:18049]

Sub-pathway: carbamoyl phosphate from bicarbonate
Step 1 of 1: carbamoyl-phosphate synthase (glutamine-hydrolyzing) (EC 6.3.5.5). Genes: carA (AR543_17790, A0A172ZJ52)
  hydrogencarbonate + L-glutamine + 2 ATP + H2O = carbamoyl phosphate + L-glutamate + 2 ADP + phosphate + 2 H(+) [RHEA:18633]
  L-glutamine + H2O = L-glutamate + NH4(+) [RHEA:15889]
Step 1 of 1: carbamoyl-phosphate synthase (glutamine-hydrolyzing) (EC 6.3.5.5); carbamoyl-phosphate synthase (ammonia) (EC 6.3.4.16). Genes: carB (AR543_17785, A0A172ZJ59)
  hydrogencarbonate + L-glutamine + 2 ATP + H2O = carbamoyl phosphate + L-glutamate + 2 ADP + phosphate + 2 H(+) [RHEA:18633]
  hydrogencarbonate + NH4(+) + 2 ATP = carbamoyl phosphate + 2 ADP + phosphate + 2 H(+) [RHEA:18029]

Sub-pathway: L-arginine from L-ornithine and carbamoyl phosphate
Step 2 of 3: argininosuccinate synthase (EC 6.3.4.5). Genes: argG (AR543_22395, A0A172ZML0)
  L-citrulline + L-aspartate + ATP = 2-(N(omega)-L-arginino)succinate + AMP + diphosphate + H(+) [RHEA:10932]
Step 3 of 3: argininosuccinate lyase (EC 4.3.2.1). Genes: argH (AR543_22390, A0A172ZLF6)
  2-(N(omega)-L-arginino)succinate = fumarate + L-arginine [RHEA:24020]

Not placed at a step:
Other members. Genes: argR (AR543_16920, A0A172ZJE8)

Pathway: L-arginine biosynthesis (amino-acid biosynthesis) in Paenibacillus bovis.
